Organism: Sanguibacter keddieii DSM 10542, genome GCF_000024925.1 (Actinomycetota); 4 of 12 orthologous groups of one pathway present.

- CpaB, Flp/Tad pilus assembly protein CpaB/RcpC (COG3745): SKED_RS15030 (WP_012868027.1, 261 aa)
- CpaF, Flp/Tad pilus assembly ATPase CpaF/TadA (COG4962): SKED_RS16385 (WP_012868299.1, 396 aa)
- TadB, Flp/Tad pilus assembly platform protein TadB (COG4965): SKED_RS19190 (WP_012868298.1, 239 aa)
- TadD, Flp/Tad pilus assembly pilotin TadD, contains TPR repeats (COG5010): SKED_RS18275 (WP_012868668.1, 1126 aa)
Not found in this genome: CpaA (COG4960), CpaC (COG4964), CpaE (COG4963), Flp (COG3847), RcpB (COG6008), TadC (COG2064), TadE (COG4961), TadF (COG6007)

Pathway or system: Flp/Tad pili.
